Amino Acid Metabolism in Actinomadura rubrobrunea NBRC 15275
Subsystem of EMBL GEMs Actinomadura rubrobrunea NBRC 15275, a genome-scale metabolic model of Actinomadura rubrobrunea NBRC 15275. It holds 4 reactions and 6 genes.
The model file names no subsystems; reactions are grouped by the subsystem or pathway that their identifiers have in BiGG, VMH, KEGG or MetaCyc, so a group may be only a fragment of its pathway.

reaction | equation | compartment | EC | gene rule | PMID
L-alanine dehydrogenase | L-Alanine + H2O + Nicotinamide adenine dinucleotide => H+ + Nicotinamide adenine dinucleotide - reduced + Ammonium + Pyruvate | cytosol | 1.4.1.1 | WP_067911451.1 | -
Phenylacetate-CoA ligase (hydroxyphenylacetate) | ATP + Coenzyme A + 4-Hydroxyphenylacetate => AMP + Diphosphate + 4 Hydroxyphenylacetyl CoA C29H42N7O18P3S | cytosol | 6.2.1.- | WP_083951928.1 | -
Pyridoxal-5-phosphate synthase | Glyceraldehyde 3-phosphate + L-Glutamine + Alpha-D-Ribose 5-phosphate => L-Glutamate + H+ + 3 H2O + Phosphate + Pyridoxal 5'-phosphate | cytosol | - | WP_067918133.1 and WP_067918157.1 | -
Ornithine transacetylase | N2-Acetyl-L-ornithine + L-Glutamate <=> N-Acetyl-L-glutamate + Ornithine | cytosol | 2.3.1.35 | WP_067907610.1 or WP_067915335.1 | -